Urea degradation in Thiocapsa rosea

Class: Nitrogen metabolism. Proteins placed by automatic annotation (unreviewed entries).

Sub-pathway: CO(2) and NH(3) from urea (urease route)
Step 1 of 1: urease (EC 3.5.1.5). Genes: ureA (BDD21_1071, A0A495V2U5), ureC (BDD21_1069, A0A495V305), ureB (BDD21_1070, A0A495V549), ureA (BDD21_4928, A0A495VD84), ureC (BDD21_4926, A0A495VDD8), ureB (BDD21_4927, A0A495VEU4)
  urea + 2 H2O + H(+) = hydrogencarbonate + 2 NH4(+) [RHEA:20557]
